Amino Acid Metabolism in Streptomyces cattleya NRRL 8057 DSM 46488
Subsystem of EMBL GEMs Streptomyces cattleya NRRL 8057 DSM 46488, a genome-scale metabolic model of Streptomyces cattleya NRRL 8057 DSM 46488. It holds 4 reactions and 8 genes.
The model file names no subsystems; reactions are grouped by the subsystem or pathway that their identifiers have in BiGG, VMH, KEGG or MetaCyc, so a group may be only a fragment of its pathway.

1. L-alanine dehydrogenase, EC 1.4.1.1
   L-Alanine + H2O + NAD+ → H+ + NADH + Ammonium + Pyruvate  (cytosol)
   Genes: WP_014141736.1

2. Phenylacetate-CoA ligase (indoleacetate)
   ATP + CoA + Indole 3 acetate → AMP + Diphosphate + S-2-(indol-3-yl)acetyl-CoA  (cytosol)
   Genes: WP_014143436.1 or WP_014151798.1

3. Pyridoxal-5-phosphate synthase
   Glyceraldehyde 3-phosphate + L-Glutamine + Alpha-D-Ribose 5-phosphate → L-Glutamate + H+ + 3 H2O + Phosphate + Pyridoxal 5'-phosphate  (cytosol)
   Genes: WP_014146002.1 and WP_014146003.1

4. Ornithine transacetylase, EC 2.3.1.35
   N2-Acetyl-L-ornithine + L-Glutamate ⇌ N-Acetyl-L-glutamate + Ornithine  (cytosol)
   Genes: WP_014144496.1 or WP_014145725.1 or WP_014145949.1

Genes: WP_014141736.1, WP_014144496.1, WP_014145725.1, WP_014145949.1, WP_014143436.1, WP_014151798.1, WP_014146002.1, WP_014146003.1